Nucleotide excision repair - Empedobacter stercoris
KEGG pathway este03420
Organism: Empedobacter stercoris (Prokaryotes > Bacteria > Bacteroidota > Empedobacter)
The steps and any description are KEGG's general ones. This genome's genes are matched to them by orthology.
Class: Genetic Information Processing > Replication and repair

[Genes]
* mfd (HNV03_12445): transcription-repair coupling factor [K03723; EC 5.6.2.4]
* uvrA (HNV03_04570): excinuclease ABC subunit UvrA [K03701]
* uvrA (HNV03_08990): excinuclease ABC subunit UvrA [K03701]
* uvrB (HNV03_07335): excinuclease ABC subunit UvrB [K03702]
* uvrC (HNV03_01575): excinuclease ABC subunit UvrC [K03703]
* HNV03_05145: UvrD-helicase domain-containing protein [K03657; EC 5.6.2.4]
* polA (HNV03_09730): DNA polymerase I [K02335; EC 2.7.7.7]
* ligA (HNV03_05225): NAD-dependent DNA ligase LigA [K01972; EC 6.5.1.2]
